# RNA processing > RNA surveillance > mRNA deadenylation-dependent decay > mRNA deadenylation > CCR4-NOT complex

Organism: Tripterygium wilfordii
Source: MapMan bin assignment (PLAZA 5.0)

RNA processing > RNA surveillance > mRNA deadenylation-dependent decay > mRNA deadenylation > CCR4-NOT complex > deadenylase component CCR4 (3):
TWI53G0086, TWI77G0079, TWI74G0112

RNA processing > RNA surveillance > mRNA deadenylation-dependent decay > mRNA deadenylation > CCR4-NOT complex > deadenylase component CAF1 (4):
TWI31G0817 TWI74G1257 TWI77G0192 TWI79G0942

RNA processing > RNA surveillance > mRNA deadenylation-dependent decay > mRNA deadenylation > CCR4-NOT complex > scaffold component NOT1 (2):
TWI59G0301 TWI14G1227

RNA processing > RNA surveillance > mRNA deadenylation-dependent decay > mRNA deadenylation > CCR4-NOT complex > component NOT2 (1):
- TWI75G1204

RNA processing > RNA surveillance > mRNA deadenylation-dependent decay > mRNA deadenylation > CCR4-NOT complex > component NOT3/5 (2):
TWI34G0902, TWI32G0690

RNA processing > RNA surveillance > mRNA deadenylation-dependent decay > mRNA deadenylation > CCR4-NOT complex > component NOT4 (2):
- TWI75G0843
- TWI79G1131

Identifier: 16.4.2.1.2
Parent bin: RNA processing > RNA surveillance > mRNA deadenylation-dependent decay > mRNA deadenylation
Child terms with annotated genes: RNA processing > RNA surveillance > mRNA deadenylation-dependent decay > mRNA deadenylation > CCR4-NOT complex > deadenylase component CCR4 (3); RNA processing > RNA surveillance > mRNA deadenylation-dependent decay > mRNA deadenylation > CCR4-NOT complex > deadenylase component CAF1 (4); RNA processing > RNA surveillance > mRNA deadenylation-dependent decay > mRNA deadenylation > CCR4-NOT complex > scaffold component NOT1 (2); RNA processing > RNA surveillance > mRNA deadenylation-dependent decay > mRNA deadenylation > CCR4-NOT complex > component NOT2 (1); RNA processing > RNA surveillance > mRNA deadenylation-dependent decay > mRNA deadenylation > CCR4-NOT complex > component NOT3/5 (2); RNA processing > RNA surveillance > mRNA deadenylation-dependent decay > mRNA deadenylation > CCR4-NOT complex > component NOT4 (2)
